One subsystem of Lelliottia_amnigena_S3_bc3_testmultiplegenomes (TheMEMOLab/SalmonMicrobialGenomeAtlas_SMGA), a genome-scale metabolic model of Lelliottia amnigena: 161 reactions and 27 genes (part 2 of 2).

87. anteisopentadecanoyl-Phosphatidylglycerophosphate phosphohydrolase
   H2O + Phosphatidylglycerophosphate (12-methyl-tetradecanoyl, anteiso-C15) → Phosphatidylglycerol (12-methyl-tetradecanoyl, anteiso-C15) + phosphate  (cytosol)
   Genes: Lelliottia_amnigena_S3_bc3__testmultiplegenomes.RAST.CDS.262

88. anteisoheptadecanoyl-CDPdiacylglycerolsn-glycerol-3-phosphate 3-phosphatidyltransferase
   CDP-1,2-dianteisoheptadecanoylglycerol (14-methyl-hexadecanoyl, anteiso-C17) + Glycerol 3-phosphate → CMP + H+ + Phosphatidylglycerophosphate (14-methyl-hexadecanoyl, anteiso-C17)  (cytosol)
   Genes: Lelliottia_amnigena_S3_bc3__testmultiplegenomes.RAST.CDS.606

89. anteisoheptadecanoyl-Phosphatidylglycerophosphate phosphohydrolase
   H2O + Phosphatidylglycerophosphate (14-methyl-hexadecanoyl, anteiso-C17) → Phosphatidylglycerol (14-methyl-hexadecanoyl, anteiso-C17) + phosphate  (cytosol)
   Genes: Lelliottia_amnigena_S3_bc3__testmultiplegenomes.RAST.CDS.262

90. isotetradecanoyl-CDPdiacylglycerolsn-glycerol-3-phosphate 3-phosphatidyltransferase
   CDP-1,2-diisotetradecanoylglycerol (12-methyl-tridecanoyl, iso-C14) + Glycerol 3-phosphate → CMP + H+ + Phosphatidylglycerophosphate (12-methyltridecanoyl, iso-C14)  (cytosol)
   Genes: Lelliottia_amnigena_S3_bc3__testmultiplegenomes.RAST.CDS.606

91. isotetradecanoyl-Phosphatidylglycerophosphate phosphohydrolase
   H2O + Phosphatidylglycerophosphate (12-methyltridecanoyl, iso-C14) → Phosphatidylglycerol (12-methyltridecanoyl, iso-C14) + phosphate  (cytosol)
   Genes: Lelliottia_amnigena_S3_bc3__testmultiplegenomes.RAST.CDS.262

92. isopentadecanoyl-CDPdiacylglycerolsn-glycerol-3-phosphate 3-phosphatidyltransferase
   CDP-1,2-diisopentadecanoylglycerol (13-methyl-tetradecanoyl, iso-C15) + Glycerol 3-phosphate → CMP + H+ + Phosphatidylglycerophosphate (13-methyltetradecanoyl, iso-C15)  (cytosol)
   Genes: Lelliottia_amnigena_S3_bc3__testmultiplegenomes.RAST.CDS.606

93. isopentadecanoyl-Phosphatidylglycerophosphate phosphohydrolase
   H2O + Phosphatidylglycerophosphate (13-methyltetradecanoyl, iso-C15) → Phosphatidylglycerol (13-methyltetradecanoyl, iso-C15) + phosphate  (cytosol)
   Genes: Lelliottia_amnigena_S3_bc3__testmultiplegenomes.RAST.CDS.262

94. isohexadecanoyl-CDPdiacylglycerolsn-glycerol-3-phosphate 3-phosphatidyltransferase
   CDP-1,2-diisohexadecanoylglycerol (14-methyl-pentadecanoyl, iso-C16) + Glycerol 3-phosphate → CMP + H+ + Phosphatidylglycerophosphate (14-methylpentadecanoyl, iso-C16)  (cytosol)
   Genes: Lelliottia_amnigena_S3_bc3__testmultiplegenomes.RAST.CDS.606

95. isohexadecanoyl-Phosphatidylglycerophosphate phosphohydrolase
   H2O + Phosphatidylglycerophosphate (14-methylpentadecanoyl, iso-C16) → Phosphatidylglycerol (14-methylpentadecanoyl, iso-C16) + phosphate  (cytosol)
   Genes: Lelliottia_amnigena_S3_bc3__testmultiplegenomes.RAST.CDS.262

96. isoheptadecanoyl-CDPdiacylglycerolsn-glycerol-3-phosphate 3-phosphatidyltransferase
   CDP-1,2-diisoheptadecanoylglycerol (15-methyl-hexadecanoyl, iso-C17) + Glycerol 3-phosphate → CMP + H+ + Phosphatidylglycerophosphate (15-methyl-hexadecanoyl, iso-C17)  (cytosol)
   Genes: Lelliottia_amnigena_S3_bc3__testmultiplegenomes.RAST.CDS.606

97. isoheptadecanoyl-Phosphatidylglycerophosphate phosphohydrolase
   H2O + Phosphatidylglycerophosphate (15-methyl-hexadecanoyl, iso-C17) → Phosphatidylglycerol (15-methyl-hexadecanoyl, iso-C17) + phosphate  (cytosol)
   Genes: Lelliottia_amnigena_S3_bc3__testmultiplegenomes.RAST.CDS.262

98. Phosphatidylserine syntase (n-C18:0), EC 2.7.8.8
   CDP-1,2-dioctadecanoylglycerol + L-serine → CMP + H+ + phosphatidylserine (dioctadecanoyl, n-C18:0)  (cytosol)
   Genes: Lelliottia_amnigena_S3_bc3__testmultiplegenomes.RAST.CDS.1273

99. Phosphatidylserine decarboxylase (n-C18:0), EC 4.1.1.65
   H+ + phosphatidylserine (dioctadecanoyl, n-C18:0) → CO2 + phosphatidylethanolamine (dioctadecanoyl, n-C18:0)  (cytosol)
   Genes: Lelliottia_amnigena_S3_bc3__testmultiplegenomes.RAST.CDS.2925

100. diacylglycerol kinase (n-C18:1)
   1,2-Diacyl-sn-glycerol (dioctadec-11-enoyl, n-C18:1) + ATP → ADP + H+ + 1,2-dioctadec-11-enoyl-sn-glycerol 3-phosphate  (cytosol)
   Genes: Lelliottia_amnigena_S3_bc3__testmultiplegenomes.RAST.CDS.2815

101. Glycerophosphodiester Phosphodiesterase (Glycerophosphocholine), EC 3.1.4.2, 3.1.4.46
   sn-Glycero-3-phosphocholine + H2O → Choline + Glycerol 3-phosphate + H+  (cytosol)
   Genes: Lelliottia_amnigena_S3_bc3__testmultiplegenomes.RAST.CDS.2185

102. Glycerophosphodiester phosphodiesterase (Glycerophosphoserine), EC 3.1.4.46
   Glycerophosphoserine + H2O → Glycerol 3-phosphate + H+ + L-serine  (cytosol)
   Genes: Lelliottia_amnigena_S3_bc3__testmultiplegenomes.RAST.CDS.2185

103. anteisopentadecanoyl-CDPdiacylglycerol-serine O-phosphatidyltransferase
   CDP-1,2-dianteisopentadecanoylglycerol (12-methyl-tetradecanoyl, anteiso-C15) + L-serine → CMP + H+ + Phosphatidylserine (12-methyl-tetradecanoyl, anteiso-C15)  (cytosol)
   Genes: Lelliottia_amnigena_S3_bc3__testmultiplegenomes.RAST.CDS.1273

104. anteisopentadecanoyl-phosphatidylserine decarboxylase
   H+ + Phosphatidylserine (12-methyl-tetradecanoyl, anteiso-C15) → CO2 + Phosphatidylethanolamine (12-methyl-tetradecanoyl, anteiso-C15)  (cytosol)
   Genes: Lelliottia_amnigena_S3_bc3__testmultiplegenomes.RAST.CDS.2925

105. anteisoheptadecanoyl-CDPdiacylglycerol-serine O-phosphatidyltransferase
   CDP-1,2-dianteisoheptadecanoylglycerol (14-methyl-hexadecanoyl, anteiso-C17) + L-serine → CMP + H+ + Phosphatidylserine (14-methyl-hexadecanoyl, anteiso-C17)  (cytosol)
   Genes: Lelliottia_amnigena_S3_bc3__testmultiplegenomes.RAST.CDS.1273

106. anteisoheptadecanoyl-phosphatidylserine decarboxylase
   H+ + Phosphatidylserine (14-methyl-hexadecanoyl, anteiso-C17) → CO2 + Phosphatidylethanolamine (14-methyl-hexadecanoyl, anteiso-C17)  (cytosol)
   Genes: Lelliottia_amnigena_S3_bc3__testmultiplegenomes.RAST.CDS.2925

107. isotetradecanoyl-CDPdiacylglycerol-serine O-phosphatidyltransferase
   CDP-1,2-diisotetradecanoylglycerol (12-methyl-tridecanoyl, iso-C14) + L-serine → CMP + H+ + Phosphatidylserine (12-methyl-tridecanoyl, iso-C14)  (cytosol)
   Genes: Lelliottia_amnigena_S3_bc3__testmultiplegenomes.RAST.CDS.1273

108. isotetradecanoyl-phosphatidylserine decarboxylase
   H+ + Phosphatidylserine (12-methyl-tridecanoyl, iso-C14) → CO2 + Phosphatidylethanolamine (12-methyl-tridecanoyl, iso-C14)  (cytosol)
   Genes: Lelliottia_amnigena_S3_bc3__testmultiplegenomes.RAST.CDS.2925

109. isopentadecanoyl-CDPdiacylglycerol-serine O-phosphatidyltransferase
   CDP-1,2-diisopentadecanoylglycerol (13-methyl-tetradecanoyl, iso-C15) + L-serine → CMP + H+ + Phosphatidylserine (13-methyl-tetradecanoyl, iso-C15)  (cytosol)
   Genes: Lelliottia_amnigena_S3_bc3__testmultiplegenomes.RAST.CDS.1273

110. isopentadecanoyl-phosphatidylserine decarboxylase
   H+ + Phosphatidylserine (13-methyl-tetradecanoyl, iso-C15) → CO2 + Phosphatidylethanolamine (13-methyl-tetradecanoyl, iso-C15)  (cytosol)
   Genes: Lelliottia_amnigena_S3_bc3__testmultiplegenomes.RAST.CDS.2925

111. isohexadecanoyl-CDPdiacylglycerol-serine O-phosphatidyltransferase
   CDP-1,2-diisohexadecanoylglycerol (14-methyl-pentadecanoyl, iso-C16) + L-serine → CMP + H+ + Phosphatidylserine (14-methyl-pentadecanoyl, iso-C16)  (cytosol)
   Genes: Lelliottia_amnigena_S3_bc3__testmultiplegenomes.RAST.CDS.1273

112. isohexadecanoyl-phosphatidylserine decarboxylase
   H+ + Phosphatidylserine (14-methyl-pentadecanoyl, iso-C16) → CO2 + Phosphatidylethanolamine (14-methyl-pentadecanoyl, iso-C16)  (cytosol)
   Genes: Lelliottia_amnigena_S3_bc3__testmultiplegenomes.RAST.CDS.2925

113. isoheptadecanoyl-CDPdiacylglycerol-serine O-phosphatidyltransferase
   CDP-1,2-diisoheptadecanoylglycerol (15-methyl-hexadecanoyl, iso-C17) + L-serine → CMP + H+ + Phosphatidylserine (15-methyl-hexadecanoyl, iso-C17)  (cytosol)
   Genes: Lelliottia_amnigena_S3_bc3__testmultiplegenomes.RAST.CDS.1273

114. isoheptadecanoyl-phosphatidylserine decarboxylase
   H+ + Phosphatidylserine (15-methyl-hexadecanoyl, iso-C17) → CO2 + Phosphatidylethanolamine (15-methyl-hexadecanoyl, iso-C17)  (cytosol)
   Genes: Lelliottia_amnigena_S3_bc3__testmultiplegenomes.RAST.CDS.2925

115. anteisoheptadecanoyl-Diacylglycerol kinase
   1,2-Dianteisoheptadecanoyl-sn-glycerol + ATP → ADP + H+ + 1,2-dianteisoheptadecanoyl-sn-glycerol 3-phosphate (14-methyl-hexadecanoyl, anteiso-C17)  (cytosol)
   Genes: Lelliottia_amnigena_S3_bc3__testmultiplegenomes.RAST.CDS.2815

116. anteisoheptadecanoyl-phosphatidate cytidylyltransferase
   CTP + H+ + 1,2-dianteisoheptadecanoyl-sn-glycerol 3-phosphate (14-methyl-hexadecanoyl, anteiso-C17) → CDP-1,2-dianteisoheptadecanoylglycerol (14-methyl-hexadecanoyl, anteiso-C17) + Diphosphate  (cytosol)
   Genes: Lelliottia_amnigena_S3_bc3__testmultiplegenomes.RAST.CDS.3339

117. anteisopentadecanoyl-Diacylglycerol kinase
   1,2-Dianteisopentadecanoyl-sn-glycerol + ATP → ADP + H+ + 1,2-dianteisopentadecanoyl-sn-glycerol 3-phosphate (12-methyl-tetradecanoyl, anteiso-C15)  (cytosol)
   Genes: Lelliottia_amnigena_S3_bc3__testmultiplegenomes.RAST.CDS.2815

118. anteisopentadecanoyl-phosphatidate cytidylyltransferase
   CTP + H+ + 1,2-dianteisopentadecanoyl-sn-glycerol 3-phosphate (12-methyl-tetradecanoyl, anteiso-C15) → CDP-1,2-dianteisopentadecanoylglycerol (12-methyl-tetradecanoyl, anteiso-C15) + Diphosphate  (cytosol)
   Genes: Lelliottia_amnigena_S3_bc3__testmultiplegenomes.RAST.CDS.3339

119. isoheptadecanoyl-Diacylglycerol kinase
   1,2-Diisoheptadecanoyl-sn-glycerol + ATP → ADP + H+ + 1,2-diisoheptadecanoyl-sn-glycerol 3-phosphate (15-methyl-hexadecanoyl, iso-C17)  (cytosol)
   Genes: Lelliottia_amnigena_S3_bc3__testmultiplegenomes.RAST.CDS.2815

120. isoheptadecanoyl-phosphatidate cytidylyltransferase
   CTP + H+ + 1,2-diisoheptadecanoyl-sn-glycerol 3-phosphate (15-methyl-hexadecanoyl, iso-C17) → CDP-1,2-diisoheptadecanoylglycerol (15-methyl-hexadecanoyl, iso-C17) + Diphosphate  (cytosol)
   Genes: Lelliottia_amnigena_S3_bc3__testmultiplegenomes.RAST.CDS.3339

121. isohexadecanoyl-Diacylglycerol kinase
   1,2-Diisohexadecanoyl-sn-glycerol + ATP → ADP + H+ + 1,2-diisohexadecanoyl-sn-glycerol 3-phosphate (14-methyl-pentadecanoyl, iso-C16)  (cytosol)
   Genes: Lelliottia_amnigena_S3_bc3__testmultiplegenomes.RAST.CDS.2815

122. isohexadecanoyl-phosphatidate cytidylyltransferase
   CTP + H+ + 1,2-diisohexadecanoyl-sn-glycerol 3-phosphate (14-methyl-pentadecanoyl, iso-C16) → CDP-1,2-diisohexadecanoylglycerol (14-methyl-pentadecanoyl, iso-C16) + Diphosphate  (cytosol)
   Genes: Lelliottia_amnigena_S3_bc3__testmultiplegenomes.RAST.CDS.3339

123. isopentadecanoyl-Diacylglycerol kinase
   1,2-Diisopentadecanoyl-sn-glycerol + ATP → ADP + H+ + 1,2-diisopentadecanoyl-sn-glycerol 3-phosphate (13-methyl-tetradecanoyl, iso-C15)  (cytosol)
   Genes: Lelliottia_amnigena_S3_bc3__testmultiplegenomes.RAST.CDS.2815

124. isopentadecanoyl-phosphatidate cytidylyltransferase
   CTP + H+ + 1,2-diisopentadecanoyl-sn-glycerol 3-phosphate (13-methyl-tetradecanoyl, iso-C15) → CDP-1,2-diisopentadecanoylglycerol (13-methyl-tetradecanoyl, iso-C15) + Diphosphate  (cytosol)
   Genes: Lelliottia_amnigena_S3_bc3__testmultiplegenomes.RAST.CDS.3339

125. isotetradecanoyl-Diacylglycerol kinase
   1,2-Diisotetradecanoyl-sn-glycerol + ATP → ADP + H+ + 1,2-diisotetradecanoyl-sn-glycerol 3-phosphate (12-methyl-tridecanoyl, iso-C14)  (cytosol)
   Genes: Lelliottia_amnigena_S3_bc3__testmultiplegenomes.RAST.CDS.2815

126. isotetradecanoyl-phosphatidate cytidylyltransferase
   CTP + H+ + 1,2-diisotetradecanoyl-sn-glycerol 3-phosphate (12-methyl-tridecanoyl, iso-C14) → CDP-1,2-diisotetradecanoylglycerol (12-methyl-tridecanoyl, iso-C14) + Diphosphate  (cytosol)
   Genes: Lelliottia_amnigena_S3_bc3__testmultiplegenomes.RAST.CDS.3339

127. Lysophospholipase L1 (2-acylglycerophosphoethanolamine, n-C12:0)
   1-Acyl-sn-glycero-3-phosphoethanolamine (n-C12:0) + H2O → laurate + sn-Glycero-3-phosphoethanolamine + H+  (cytosol)
   Genes: Lelliottia_amnigena_S3_bc3__testmultiplegenomes.RAST.CDS.2318 or Lelliottia_amnigena_S3_bc3__testmultiplegenomes.RAST.CDS.2317

128. Glycerophosphodiester phosphodiesterase (Glycerophosphoethanolamine), EC 3.1.4.2, 3.1.4.46
   sn-Glycero-3-phosphoethanolamine + H2O → Ethanolamine + Glycerol 3-phosphate + H+  (cytosol)
   Genes: Lelliottia_amnigena_S3_bc3__testmultiplegenomes.RAST.CDS.2185

129. Lysophospholipase L1 (2-acylglycerophosphoethanolamine, n-C14:0)
   1-Acyl-sn-glycero-3-phosphoethanolamine (n-C14:0) + H2O → sn-Glycero-3-phosphoethanolamine + H+ + tetradecanoate (n-C14:0)  (cytosol)
   Genes: Lelliottia_amnigena_S3_bc3__testmultiplegenomes.RAST.CDS.2318 or Lelliottia_amnigena_S3_bc3__testmultiplegenomes.RAST.CDS.2317

130. Lysophospholipase L1 (2-acylglycerophosphoethanolamine, n-C14:1)
   1-Acyl-sn-glycero-3-phosphoethanolamine (n-C14:1) + H2O → sn-Glycero-3-phosphoethanolamine + H+ + tetradecenoate (n-C14:1)  (cytosol)
   Genes: Lelliottia_amnigena_S3_bc3__testmultiplegenomes.RAST.CDS.2317 or Lelliottia_amnigena_S3_bc3__testmultiplegenomes.RAST.CDS.2318

131. Lysophospholipase L1 (2-acylglycerophosphoethanolamine, n-C16:0)
   1-Acyl-sn-glycero-3-phosphoethanolamine (n-C16:0) + H2O → sn-Glycero-3-phosphoethanolamine + H+ + Hexadecanoate (n-C16:0)  (cytosol)
   Genes: Lelliottia_amnigena_S3_bc3__testmultiplegenomes.RAST.CDS.2318 or Lelliottia_amnigena_S3_bc3__testmultiplegenomes.RAST.CDS.2317

132. Lysophospholipase L1 (2-acylglycerophosphoethanolamine, n-C16:1)
   1-Acyl-sn-glycero-3-phosphoethanolamine (n-C16:1) + H2O → sn-Glycero-3-phosphoethanolamine + H+ + Hexadecenoate (n-C16:1)  (cytosol)
   Genes: Lelliottia_amnigena_S3_bc3__testmultiplegenomes.RAST.CDS.2318 or Lelliottia_amnigena_S3_bc3__testmultiplegenomes.RAST.CDS.2317

133. Lysophospholipase L1 (2-acylglycerophosphoglycerol, n-C12:0)
   1-Acyl-sn-glycero-3-phosphoglycerol (n-C12:0) + H2O → laurate + Glycerophosphoglycerol + H+  (cytosol)
   Genes: Lelliottia_amnigena_S3_bc3__testmultiplegenomes.RAST.CDS.2318 or Lelliottia_amnigena_S3_bc3__testmultiplegenomes.RAST.CDS.2317

134. Glycerophosphodiester phosphodiesterase (Glycerophosphoglycerol), EC 3.1.4.46
   Glycerophosphoglycerol + H2O → Glycerol 3-phosphate + Glycerol + H+  (cytosol)
   Genes: Lelliottia_amnigena_S3_bc3__testmultiplegenomes.RAST.CDS.2185

135. Lysophospholipase L1 (2-acylglycerophosphoglycerol, n-C14:0)
   1-Acyl-sn-glycero-3-phosphoglycerol (n-C14:0) + H2O → Glycerophosphoglycerol + H+ + tetradecanoate (n-C14:0)  (cytosol)
   Genes: Lelliottia_amnigena_S3_bc3__testmultiplegenomes.RAST.CDS.2317 or Lelliottia_amnigena_S3_bc3__testmultiplegenomes.RAST.CDS.2318

136. Lysophospholipase L1 (2-acylglycerophosphoglycerol, n-C14:1)
   1-Acyl-sn-glycero-3-phosphoglycerol (n-C14:1) + H2O → Glycerophosphoglycerol + H+ + tetradecenoate (n-C14:1)  (cytosol)
   Genes: Lelliottia_amnigena_S3_bc3__testmultiplegenomes.RAST.CDS.2318 or Lelliottia_amnigena_S3_bc3__testmultiplegenomes.RAST.CDS.2317

137. Lysophospholipase L1 (2-acylglycerophosphoglycerol, n-C16:0)
   1-Acyl-sn-glycero-3-phosphoglycerol (n-C16:0) + H2O → Glycerophosphoglycerol + H+ + Hexadecanoate (n-C16:0)  (cytosol)
   Genes: Lelliottia_amnigena_S3_bc3__testmultiplegenomes.RAST.CDS.2317 or Lelliottia_amnigena_S3_bc3__testmultiplegenomes.RAST.CDS.2318

138. Lysophospholipase L1 (2-acylglycerophosphoglycerol, n-C16:1)
   1-Acyl-sn-glycero-3-phosphoglycerol (n-C16:1) + H2O → Glycerophosphoglycerol + H+ + Hexadecenoate (n-C16:1)  (cytosol)
   Genes: Lelliottia_amnigena_S3_bc3__testmultiplegenomes.RAST.CDS.2318 or Lelliottia_amnigena_S3_bc3__testmultiplegenomes.RAST.CDS.2317

139. Lysophospholipase L1 (2-acylglycerophosphoglycerol, n-C18:0)
   1-Acyl-sn-glycero-3-phosphoglycerol (n-C18:0) + H2O → Glycerophosphoglycerol + H+ + octadecanoate (n-C18:0)  (cytosol)
   Genes: Lelliottia_amnigena_S3_bc3__testmultiplegenomes.RAST.CDS.2317 or Lelliottia_amnigena_S3_bc3__testmultiplegenomes.RAST.CDS.2318

140. Lysophospholipase L1 (2-acylglycerophosphoglycerol, n-C18:1)
   1-Acyl-sn-glycero-3-phosphoglycerol (n-C18:1) + H2O → Glycerophosphoglycerol + H+ + octadecenoate (n-C18:1)  (cytosol)
   Genes: Lelliottia_amnigena_S3_bc3__testmultiplegenomes.RAST.CDS.2317 or Lelliottia_amnigena_S3_bc3__testmultiplegenomes.RAST.CDS.2318

141. Lysophospholipase L2 (2-acylglycerophosphotidate, n-C12:0), EC 3.1.1.5
   2-dodecanoyl-sn-glycerol 3-phosphate + H2O → laurate + Glycerol 3-phosphate + 2 H+  (cytosol)
   Genes: Lelliottia_amnigena_S3_bc3__testmultiplegenomes.RAST.CDS.2317 or Lelliottia_amnigena_S3_bc3__testmultiplegenomes.RAST.CDS.2318

142. Lysophospholipase L2 (2-acylglycerophosphotidate, n-C14:0), EC 3.1.1.5
   2-tetradecanoyl-sn-glycerol 3-phosphate + H2O → Glycerol 3-phosphate + 2 H+ + tetradecanoate (n-C14:0)  (cytosol)
   Genes: Lelliottia_amnigena_S3_bc3__testmultiplegenomes.RAST.CDS.2318 or Lelliottia_amnigena_S3_bc3__testmultiplegenomes.RAST.CDS.2317

143. Lysophospholipase L2 (2-acylglycerophosphotidate, n-C14:1), EC 3.1.1.5
   2-tetradec-7-enoyl-sn-glycerol 3-phosphate + H2O → Glycerol 3-phosphate + 2 H+ + tetradecenoate (n-C14:1)  (cytosol)
   Genes: Lelliottia_amnigena_S3_bc3__testmultiplegenomes.RAST.CDS.2318 or Lelliottia_amnigena_S3_bc3__testmultiplegenomes.RAST.CDS.2317

144. Lysophospholipase L2 (2-acylglycerophosphotidate, n-C16:0), EC 3.1.1.5
   2-hexadecanoyl-sn-glycerol 3-phosphate + H2O → Glycerol 3-phosphate + 2 H+ + Hexadecanoate (n-C16:0)  (cytosol)
   Genes: Lelliottia_amnigena_S3_bc3__testmultiplegenomes.RAST.CDS.2317 or Lelliottia_amnigena_S3_bc3__testmultiplegenomes.RAST.CDS.2318

145. Lysophospholipase L2 (2-acylglycerophosphotidate, n-C16:1)
   2-hexadec-9-enoyl-sn-glycerol 3-phosphate + H2O → Glycerol 3-phosphate + 2 H+ + Hexadecenoate (n-C16:1)  (cytosol)
   Genes: Lelliottia_amnigena_S3_bc3__testmultiplegenomes.RAST.CDS.2317 or Lelliottia_amnigena_S3_bc3__testmultiplegenomes.RAST.CDS.2318

146. Lysophospholipase L2 (2-acylglycerophosphotidate, n-C18:1)
   2-octadec-11-enoyl-sn-glycerol 3-phosphate + H2O → Glycerol 3-phosphate + 2 H+ + octadecenoate (n-C18:1)  (cytosol)
   Genes: Lelliottia_amnigena_S3_bc3__testmultiplegenomes.RAST.CDS.2317 or Lelliottia_amnigena_S3_bc3__testmultiplegenomes.RAST.CDS.2318

147. Lysophospholipase L2 (2-acylglycerophosphoethanolamine, n-C12:0)
   2-Acyl-sn-glycero-3-phosphoethanolamine (n-C12:0) + H2O → laurate + sn-Glycero-3-phosphoethanolamine + H+  (cytosol)
   Genes: Lelliottia_amnigena_S3_bc3__testmultiplegenomes.RAST.CDS.2318 or Lelliottia_amnigena_S3_bc3__testmultiplegenomes.RAST.CDS.2317

148. Lysophospholipase L2 (2-acylglycerophosphoethanolamine, n-C14:0)
   2-Acyl-sn-glycero-3-phosphoethanolamine (n-C14:0) + H2O → sn-Glycero-3-phosphoethanolamine + H+ + tetradecanoate (n-C14:0)  (cytosol)
   Genes: Lelliottia_amnigena_S3_bc3__testmultiplegenomes.RAST.CDS.2317 or Lelliottia_amnigena_S3_bc3__testmultiplegenomes.RAST.CDS.2318

149. Lysophospholipase L2 (2-acylglycerophosphoethanolamine, n-C14:1)
   2-Acyl-sn-glycero-3-phosphoethanolamine (n-C14:1) + H2O → sn-Glycero-3-phosphoethanolamine + H+ + tetradecenoate (n-C14:1)  (cytosol)
   Genes: Lelliottia_amnigena_S3_bc3__testmultiplegenomes.RAST.CDS.2318 or Lelliottia_amnigena_S3_bc3__testmultiplegenomes.RAST.CDS.2317

150. Lysophospholipase L2 (2-acylglycerophosphoethanolamine, n-C16:0), EC 3.1.1.5
   2-Acyl-sn-glycero-3-phosphoethanolamine (n-C16:0) + H2O → sn-Glycero-3-phosphoethanolamine + H+ + Hexadecanoate (n-C16:0)  (cytosol)
   Genes: Lelliottia_amnigena_S3_bc3__testmultiplegenomes.RAST.CDS.2317 or Lelliottia_amnigena_S3_bc3__testmultiplegenomes.RAST.CDS.2318

151. Lysophospholipase L2 (2-acylglycerophosphoethanolamine, n-C16:1)
   2-Acyl-sn-glycero-3-phosphoethanolamine (n-C16:1) + H2O → sn-Glycero-3-phosphoethanolamine + H+ + Hexadecenoate (n-C16:1)  (cytosol)
   Genes: Lelliottia_amnigena_S3_bc3__testmultiplegenomes.RAST.CDS.2317 or Lelliottia_amnigena_S3_bc3__testmultiplegenomes.RAST.CDS.2318

152. Lysophospholipase L2 (2-acylglycerophosphoethanolamine, n-C18:0), EC 3.1.1.5
   2-Acyl-sn-glycero-3-phosphoethanolamine (n-C18:0) + H2O → sn-Glycero-3-phosphoethanolamine + H+ + octadecanoate (n-C18:0)  (cytosol)
   Genes: Lelliottia_amnigena_S3_bc3__testmultiplegenomes.RAST.CDS.2318 or Lelliottia_amnigena_S3_bc3__testmultiplegenomes.RAST.CDS.2317

153. Lysophospholipase L2 (2-acylglycerophosphoethanolamine, n-C18:1)
   2-Acyl-sn-glycero-3-phosphoethanolamine (n-C18:1) + H2O → sn-Glycero-3-phosphoethanolamine + H+ + octadecenoate (n-C18:1)  (cytosol)
   Genes: Lelliottia_amnigena_S3_bc3__testmultiplegenomes.RAST.CDS.2317 or Lelliottia_amnigena_S3_bc3__testmultiplegenomes.RAST.CDS.2318

154. Lysophospholipase L2 (2-acylglycerophosphoglycerol, n-C12:0)
   2-Acyl-sn-glycero-3-phosphoglycerol (n-C12:0) + H2O → laurate + Glycerophosphoglycerol + H+  (cytosol)
   Genes: Lelliottia_amnigena_S3_bc3__testmultiplegenomes.RAST.CDS.2318 or Lelliottia_amnigena_S3_bc3__testmultiplegenomes.RAST.CDS.2317

155. Lysophospholipase L2 (2-acylglycerophosphoglycerol, n-C14:0)
   2-Acyl-sn-glycero-3-phosphoglycerol (n-C14:0) + H2O → Glycerophosphoglycerol + H+ + tetradecanoate (n-C14:0)  (cytosol)
   Genes: Lelliottia_amnigena_S3_bc3__testmultiplegenomes.RAST.CDS.2318 or Lelliottia_amnigena_S3_bc3__testmultiplegenomes.RAST.CDS.2317

156. Lysophospholipase L2 (2-acylglycerophosphoglycerol, n-C14:1)
   2-Acyl-sn-glycero-3-phosphoglycerol (n-C14:1) + H2O → Glycerophosphoglycerol + H+ + tetradecenoate (n-C14:1)  (cytosol)
   Genes: Lelliottia_amnigena_S3_bc3__testmultiplegenomes.RAST.CDS.2317 or Lelliottia_amnigena_S3_bc3__testmultiplegenomes.RAST.CDS.2318

157. Lysophospholipase L2 (2-acylglycerophosphoglycerol, n-C16:0)
   2-Acyl-sn-glycero-3-phosphoglycerol (n-C16:0) + H2O → Glycerophosphoglycerol + H+ + Hexadecanoate (n-C16:0)  (cytosol)
   Genes: Lelliottia_amnigena_S3_bc3__testmultiplegenomes.RAST.CDS.2318 or Lelliottia_amnigena_S3_bc3__testmultiplegenomes.RAST.CDS.2317

158. Lysophospholipase L2 (2-acylglycerophosphoglycerol, n-C16:1)
   2-Acyl-sn-glycero-3-phosphoglycerol (n-C16:1) + H2O → Glycerophosphoglycerol + H+ + Hexadecenoate (n-C16:1)  (cytosol)
   Genes: Lelliottia_amnigena_S3_bc3__testmultiplegenomes.RAST.CDS.2317 or Lelliottia_amnigena_S3_bc3__testmultiplegenomes.RAST.CDS.2318

159. Lysophospholipase L2 (2-acylglycerophosphoglycerol, n-C18:0)
   2-Acyl-sn-glycero-3-phosphoglycerol (n-C18:0) + H2O → Glycerophosphoglycerol + H+ + octadecanoate (n-C18:0)  (cytosol)
   Genes: Lelliottia_amnigena_S3_bc3__testmultiplegenomes.RAST.CDS.2318 or Lelliottia_amnigena_S3_bc3__testmultiplegenomes.RAST.CDS.2317

160. Lysophospholipase L2 (2-acylglycerophosphoglycerol, n-C18:1)
   2-Acyl-sn-glycero-3-phosphoglycerol (n-C18:1) + H2O → Glycerophosphoglycerol + H+ + octadecenoate (n-C18:1)  (cytosol)
   Genes: Lelliottia_amnigena_S3_bc3__testmultiplegenomes.RAST.CDS.2317 or Lelliottia_amnigena_S3_bc3__testmultiplegenomes.RAST.CDS.2318

161. Malonyl-ACP synthase
   Acetoacetyl-ACP + CO2 + CoA → Acetyl-CoA + H+ + Malonyl-[acyl-carrier protein]  (cytosol)
   Genes: Lelliottia_amnigena_S3_bc3__testmultiplegenomes.RAST.CDS.4226

Subsystem: Glycerophospholipid metabolism